L-threonine biosynthesis in Phenylobacterium kunshanense

Class: Amino-acid biosynthesis. Proteins placed by automatic annotation (unreviewed entries).

Sub-pathway: L-threonine from L-aspartate
Step 1 of 5: aspartate kinase (EC 2.7.2.4). Genes: DJ019_15160 (A0A328B850)
  L-aspartate + ATP = 4-phospho-L-aspartate + ADP [RHEA:23776]
Step 2 of 5: aspartate-semialdehyde dehydrogenase (EC 1.2.1.11). Genes: asd (DJ019_05590, A0A328BN18), asd (DJ019_06820, A0A328BNX0)
  L-aspartate 4-semialdehyde + phosphate + NADP(+) = 4-phospho-L-aspartate + NADPH + H(+) [RHEA:24284]
Step 4 of 5: homoserine kinase (EC 2.7.1.39). Genes: thrB (DJ019_10495, A0A328BE41)
  L-homoserine + ATP = O-phospho-L-homoserine + ADP + H(+) [RHEA:13985]
Step 5 of 5: threonine synthase (EC 4.2.3.1). Genes: DJ019_14115 (A0A328BGL5)
  O-phospho-L-homoserine + H2O = L-threonine + phosphate [RHEA:10840]

Not placed at a step:
Other members. Genes: DJ019_01720 (A0A328BQ63)
